FAD biosynthesis in Mycoplasmopsis mucosicanis

Class: Cofactor biosynthesis. Proteins placed by automatic annotation (unreviewed entries).

Sub-pathway: FAD from FMN
Step 1 of 1: FAD synthase (EC 2.7.7.2). Genes: E1I18_01470 (A0A507SUW3)
  FMN + ATP + H(+) = FAD + diphosphate [RHEA:17237]
